Organism: Pseudomonas rhizosphaerae. Proteins placed by automatic annotation (unreviewed entries).

Sub-pathway: L-seryl-tRNA(Sec) from L-serine and tRNA(Sec)
Step 1 of 1: serine--tRNA ligase (EC 6.1.1.11). Genes: serS (LT40_11480, A0A089YUB6)
  tRNA(Sec) + L-serine + ATP = L-seryl-tRNA(Sec) + AMP + diphosphate + H(+) [RHEA:42580]
  tRNA(Ser) + L-serine + ATP = L-seryl-tRNA(Ser) + AMP + diphosphate + H(+) [RHEA:12292]

Pathway: selenocysteinyl-tRNA(Sec) biosynthesis (aminoacyl-trna biosynthesis) in Pseudomonas rhizosphaerae.
